Exchange and demand reactions in Amantichitinum ursilacus IGB 41
Subsystem of EMBL GEMs Amantichitinum ursilacus IGB 41, a genome-scale metabolic model of Amantichitinum ursilacus IGB 41. It holds 196 reactions.

Boundary reactions, extracellular space, both ways: D-Glucose; H2O; 1,4-alpha-D-glucan; 2',3'-Cyclic AMP; 2',3'-Cyclic CMP; 2',3'-Cyclic GMP; 2',3'-Cyclic UMP; H+; 2 Hydroxymethyl phenol; 3,4-Dihydroxybenzoate; L-Leucine; 3 Hydroxyphenylacetic acid; 4-Hydroxybenzoate; Chloride; 5-Methylthio-D-ribose; Dextrin; Starch; L-Arabinose; Acetaldehyde; Acetate; Phosphate; O-Acetyl-L-serine; Adenosine; Inosine; Ammonium; Adenine; L-Malate; L-Asparagine; L-Cysteine; L-Glutamine; L-Arginine; Allantoin; AMP; Cys-Gly; Maltose; Maltotriose; D Arabinose; Fe3+; Arbutin; L-Lysine; L-Aspartate; L-Phenylalanine; Potassium; Cellobiose; Methanol; Alpha Methyl D glucoside; Beta Methylglucoside; Butanesulfonate; Butanesulfonate; Butyrate (n-C4:0); Benzoate; Calcium; 1,5-Diaminopentane; Citrate; Magnesium; Mn2+; Co2+; Zinc; Succinate; Formate; Cold adapted KDO(2)-lipid (A); CMP; CO2; Core oligosaccharide lipid A; Cytosine; Cu2+; Cu+; O2; L-Glutamate; Cytidine; Deoxyadenosine; DAMP; Decanoate (n-C10:0); DCMP; Deoxycytidine; Dodecanoate (n-C12:0); DGMP; Deoxyguanosine; Deoxyribose; DTMP; Deoxyuridine; 1-deoxy-D-xylulose; Phosphoethanolamine KDO(2)-lipid (A); D-Galacturonate; Hexadecanoate (n-C16:0); Hexadecenoate (n-C16:1); Octadecanoate (n-C18:0); Octadecenoate (n-C18:1); Tetradecanoate (n-C14:0); Ethanolamine; Ethanesulfonate; Ethanesulfonate; Ethanol; H2; Fe2+; Enterochelin; Fe-enterobactin; D-Fructose; Fumarate; Sn-Glycero-3-phosphocholine; Sn-Glycero-3-phospho-1-inositol; Glycerophosphoserine; D-Galactose; D-Galactonate; Galactitol; Reduced glutathione; D-Gluconate; D-Glucuronate; Beta-1,3/1,4-glucan (Barley, n=6, Glc beta1->3,4 Glc); Beta-1,3/1,4-glucan (Barley, n=4, Glc beta1->3,4 Glc); Glycerol 3-phosphate; Glycine betaine; Glycolate; Glycerol; 4-Amino-4-deoxy-L-arabinose modified core oligosaccharide lipid A (G. metallireducens, variant 1); GMP; Oxidized glutathione; Hydrogen peroxide; Guanine; Hydrogen sulfide; Hexanesulfonate; 4-Hydroxyphenylacetate; Hydroquinone; Hypoxanthine; Taurine; L-Isoleucine; IMP; Isethionic acid; Isethionate; KDO(2)-lipid IV(A); Alpha L Arabinan; Lactose; L-alanine-L-glutamate; KDO(2)-lipid (A); Hepta-acylated core oligosaccharide lipid A (E. coli); Hepta-acylated KDO(2)-lipid (A); L-Lactate; Laminaribiose; Maltohexaose; Maltopentaose; Maltotetraose; D-Mannose; L-Methionine; Molybdate; Undecaprenyl diphosphate; Methanesulfonate; NMN; Nitrite; UMP; Nitrate.

Boundary reactions, extracellular space, both ways: Uridine; Oxaloacetate; Undecaprenyl diphosphate galactose-rhamnose-mannose-abequose-acetyl; Octanoate (n-C8:0); Orotate; Phenylacetic acid; L-Prolinylglycine; Putrescine; Pyruvate; Sulfate; Urate; L-Valine; Raffinose; Spermidine; D-Ribose; Salmochelin-S4-Fe-III; Salmochelin-S4; Salicin; Shikimate; Sulfite; Sulfur; Sucrose; Sulfoacetate; Sulfoacetate; Thymidine; Toluene; Thiosulfate; Tetradecenoate (n-C14:1); Undecaprenyl phosphate; Uracil; Xanthosine 5'-phosphate; Xanthosine; Xylan (4 backbone units, 1 glcur side chain); Xylotriose; D-Xylose; Xylobiose; L-Xylulose.

Boundary reactions, cytosol, leaves the system: 2-Octaprenyl-6-hydroxyphenol; P-Cresol; 4-Hydroxy-benzyl alcohol; 5'-deoxyribose; Aminoacetaldehyde; Bis-molybdopterin guanine dinucleotide; Heme O; Lipoate (protein bound); Siroheme.